FAD biosynthesis in Pelagibacterium luteolum

Class: Cofactor biosynthesis. Proteins placed by automatic annotation (unreviewed entries).

Sub-pathway: FAD from FMN
Step 1 of 1: FAD synthase (EC 2.7.7.2); riboflavin kinase (EC 2.7.1.26). Genes: SAMN04487974_102458 (A0A1G7U0L5)
  FMN + ATP + H(+) = FAD + diphosphate [RHEA:17237]
  riboflavin + ATP = FMN + ADP + H(+) [RHEA:14357]
